MapMan bin: Secondary metabolism > terpenoids > terpene biosynthesis
Species: Brachypodium distachyon
Database: MapMan bin assignment (PLAZA 5.0)
Identifier: 9.1.4
Parent bin: Secondary metabolism > terpenoids
Child terms with annotated genes: Secondary metabolism > terpenoids > terpene biosynthesis > isopentenyl phosphate kinase (1); Secondary metabolism > terpenoids > terpene biosynthesis > mono-/sesquiterpene-/diterpene synthase (17); Secondary metabolism > terpenoids > terpene biosynthesis > triterpenoid synthase (10)

Secondary metabolism > terpenoids > terpene biosynthesis > isopentenyl phosphate kinase (1):
LOC100832959

Secondary metabolism > terpenoids > terpene biosynthesis > mono-/sesquiterpene-/diterpene synthase (17):
- Bradi1g49245
- Bradi1g62538
- Bradi4g04965
- Bradi4g04987
- LOC100823591 (S-(+)-linalool synthase, chloroplastic)
- LOC100826509 ((+)-germacrene D synthase-like)
- LOC100827547 ((+)-germacrene D synthase)
- LOC100831867 ((E)-beta-farnesene synthase)
- LOC100837490 (alpha-humulene synthase)
- LOC100837702 ((S)-beta-bisabolene synthase)
- LOC100839060 (isoprene synthase, chloroplastic)
- LOC100839782 (alpha-terpineol synthase, chloroplastic)
- LOC100841139 ((S)-beta-macrocarpene synthase)
- LOC100841744 ((S)-beta-macrocarpene synthase)
- LOC100842044 ((S)-beta-macrocarpene synthase)
- LOC104583049 (tricyclene synthase EBOS, chloroplastic)
- LOC104585494 (alpha-humulene synthase)

Secondary metabolism > terpenoids > terpene biosynthesis > triterpenoid synthase (10):
Bradi3g17507, Bradi3g17512, LOC100824616, LOC100827654, LOC100832780, LOC100835163, LOC100843077, LOC100843581, LOC100843778, LOC100844079
